# Protein biosynthesis > organelle machinery > mitochondrial ribosome > small ribosomal subunit proteome > component mtRPS13 or psRPS13

Organism: Arabidopsis thaliana
Source: MapMan bin assignment (PLAZA 5.0)

Genes assigned to this bin (2):
- EMB3137 (Ribosomal protein S13/S18 family)
- AT1G77750 (Ribosomal protein S13/S18 family)

Identifier: 17.7.1.2.11
Parent bin: Protein biosynthesis > organelle machinery > mitochondrial ribosome > small ribosomal subunit proteome
